DNA replication in Dankookia rubra

Class: Genetic information processing. Proteins placed by automatic annotation (unreviewed entries).

Member: ribonucleoside-diphosphate reductase (EC 1.17.4.1). Genes: E2C06_28925 (A0A4R5Q860), E2C06_28920 (A0A4R5Q9B8)
  a 2'-deoxyribonucleoside 5'-diphosphate + [thioredoxin]-disulfide + H2O = a ribonucleoside 5'-diphosphate + [thioredoxin]-dithiol [RHEA:23252]
